Organism: Dialister micraerophilus DSM 19965. Proteins placed by automatic annotation (unreviewed entries).

Sub-pathway: UDP from UMP (UMPK route)
Step 1 of 1: UMP kinase (EC 2.7.4.22). Genes: pyrH (HMPREF9083_0042, F2BV25)
  UMP + ATP = UDP + ADP [RHEA:24400]

Sub-pathway: CTP from UDP
Step 2 of 2: CTP synthase (glutamine hydrolyzing) (EC 6.3.4.2). Genes: pyrG (HMPREF9083_0734, F2BX16)
  UTP + L-glutamine + ATP + H2O = CTP + L-glutamate + ADP + phosphate + 2 H(+) [RHEA:26426]
  L-glutamine + H2O = L-glutamate + NH4(+) [RHEA:15889]
  UTP + NH4(+) + ATP = CTP + ADP + phosphate + 2 H(+) [RHEA:16597]

Pathway: CTP biosynthesis via de novo pathway (pyrimidine metabolism) in Dialister micraerophilus DSM 19965.
